# Inositol phosphate metabolism - Ruminiclostridium herbifermentans
KEGG pathway rher00562
Organism: Ruminiclostridium herbifermentans (Prokaryotes > Bacteria > Clostridia > Ruminiclostridium)
Derived from the reference map by orthology, which does not show that the pathway is active here.
Class: Metabolism > Carbohydrate metabolism

[Reactions]
- 1D-myo-Inositol 3-phosphate => myo-Inositol. 1D-myo-Inositol 3-phosphate + H2O <=> myo-Inositol + Orthophosphate (R01187, EC 3.1.3.25). Catalysed by myo-inositol-1(or 4)-monophosphatase: EHE19_004580.
- 1-Phosphatidyl-D-myo-inositol => Inositol 1-phosphate. 1-Phosphatidyl-D-myo-inositol + H2O <=> Inositol 1-phosphate + 1,2-Diacyl-sn-glycerol (R03332, EC 3.1.4.3). Catalysed by phospholipase C: EHE19_012230.
- Inositol 1-phosphate => myo-Inositol. Inositol 1-phosphate + H2O <=> myo-Inositol + Orthophosphate (R01185, EC 3.1.3.25). Catalysed by myo-inositol-1(or 4)-monophosphatase: EHE19_004580.
- Glycerone phosphate => D-Glyceraldehyde 3-phosphate. D-Glyceraldehyde 3-phosphate <=> Glycerone phosphate (R01015, EC 5.3.1.1). Catalysed by triosephosphate isomerase (TIM): EHE19_005315.
- myo-Inositol 4-phosphate => myo-Inositol. myo-Inositol 4-phosphate + H2O <=> myo-Inositol + Orthophosphate (R01186, EC 3.1.3.25). Catalysed by myo-inositol-1(or 4)-monophosphatase: EHE19_004580.
